superpathway of pyrimidine deoxyribonucleotides de novo biosynthesis

Organism: Anacardium occidentale
Source: CashewCyc enzyme list, placed on PMN pathways by enzyme name (computationally predicted pathway/genome database)

Identifier: PWY-7211
Pathway class: Pyrimidine Deoxyribonucleotide De Novo Biosynthesis
Sub-pathways: UTP and CTP de novo biosynthesis; UMP biosynthesis I; superpathway of pyrimidine ribonucleotides de novo biosynthesis; pyrimidine deoxyribonucleotides de novo biosynthesis I
Linked pathways: L-glutamine -> L-glutamine biosynthesis I; L-aspartate -> L-aspartate biosynthesis

Summary (from the reference record of this pathway):
General Background Pyrimidine and purine nucleoside triphosphates are the activated precursors of DNA and RNA. The pyrimidine deoxyribonucleoside triphosphate dCTP and dTTP are incorporated into DNA while the ribonucleoside triphosphates CTP and UTP are incorporated into RNA. In addition, their diphosphates form activated derivatives of other molecules, such as UDP-α-D-glucose, CMP-3-deoxy-β-D-manno-octulosonate and dTDP-α-D-fucopyranose, for use in biosynthesis of polysaccharides, glycoproteins and phospholipids [PMID 9576794, 12369616, 16024685, 16669783]. In addition to de novo biosynthesis, salvage pathways reutilize exogenous free bases and nucleosides and some of the resulting pyrimidine nucleotides can enter the de novo biosynthesis pathways (see pyrimidine ribonucleosides salvage I, pyrimidine nucleobases salvage I and pyrimidine deoxyribonucleosides salvage). The de novo biosynthetic pathways consume relatively large amounts of high energy phosphate and reducing power, and thus organisms prefer to use salvage pathways when possible. However, the de novo biosynthetic pathways are necessary when exogenous precursors are limiting. In order to conserve resources, the de novo pathways are regulated both by allosteric enzymes and at the gene expression level. These essential, evolutionarily conserved biosynthetic and salvage pathways are found in both prokaryotes and eukaryotes. The pyrimidine nucleotide de novo biosynthetic pathway derives in part from the central metabolic precursors oxaloacetate and D-ribose 5-phosphate. L-aspartate, a precursor of pyrimidine ribonucleotides, is derived from oxaloacetate, which is generated in the TCA cycle. About This Pathway This superpathway illustrates the universal do novo biosynthetic route for producing pyrimidine ribonucleotides (CDP and UDP), and the most common route in which these ribonucleotides are converted to the deoxyribonucleotides, including the DNA-specific thymine deoxyribonucleoside triphosphate dTTP. This pathway is universal, and is found in archaea, bacteria, fungi, plants and animals. Deoxyribonucleotides are synthesized by reduction of ribonucleotides at the C2' position, which in this pathway is catalyzed by the rate-limiting enzyme EC 1.17.4.1, ribonucleoside-diphosphate reductase. Since this enzyme, which plays a central role in DNA replication and repair, can only perform the reduction of nucleoside-diphosphates, the conversion of the product of de novo biosynthesis, UMP, to a deoxyuridine form requires phosphorylation to UDP followed by reduction to dUDP. Likewise, reduction of the first cytidine-nucleotide that is formed de novo, CTP, to a deoxycytidine form requires dephosphorylation to CDP followed by reduction to dCDP. Formation of the DNA-specific end product dTTP requires reductive methylation of dUMP to dTMP by 5,10-methylenetetrahydropteroyl mono-L-glutamate catalyzed by thymidylate synthase (EC 2.1.1.45). The enzyme only accepts the mono-phosphorylated form dUMP. Thus, the first deoxyuridine nucleotide that is formed, dUDP, needs to be converted to the monophosphate form. This is done in two steps - phosphorylation to dUTP, followed by the removal of a diphosphate group, resulting in dUMP. Once dTMP is formed, two phosphorylations follow to form dTTP. The first step is catalyzed by the highly specific thymidylate kinase, while the second step is catalyzed by the broad substrate range enzyme nucleoside diphosphate kinase. In organisms that contain the enzyme dCTP deaminase (EC 3.5.4.13"), a second route forms dUMP from dCDP. dCDP is phosphorylated to dCTP, followed by deamination to dUTP and hydrolysis to dUMP (see pyrimidine deoxyribonucleotides de novo biosynthesis II).

Steps:
[UMP biosynthesis I]
1. 2 ATP + L-glutamine + hydrogen carbonate + H2O => L-glutamate + carbamoyl phosphate + 2 ADP + phosphate + 2 H+ (EC 6.3.5.5; CARBPSYN-RXN)
   enzyme: carbamoyl phosphate synthetase, encoded by Anaoc.0017s0798, Anaoc.1560s0003, Anaoc.0001s1256, Anaoc.0001s1264, Anaoc.0005s1265, Anaoc.0005s1266
2. L-aspartate + carbamoyl phosphate => H+ + N-carbamoyl-L-aspartate + phosphate (EC 2.1.3.2; ASPCARBTRANS-RXN)
   enzyme: aspartate carbamoyltransferase, encoded by Anaoc.0008s1338
3. H+ + N-carbamoyl-L-aspartate => (S)-dihydroorotate + H2O (EC 3.5.2.3; DIHYDROOROT-RXN)
   enzyme: dihydroorotase, encoded by Anaoc.0014s0585, Anaoc.0003s0891, Anaoc.0609s0019
4. an electron-transfer quinone + (S)-dihydroorotate [in] => an electron-transfer quinol + orotate [in] (EC 1.3.5.2; DIHYDROOROTATE-DEHYDROGENASE-RXN; location: inner membrane (sensu Gram-negative Bacteria))
   enzyme: dihydroorotate dehydrogenase, encoded by Anaoc.0697s0012, Anaoc.0003s0650
5. 5-phospho-α-D-ribose 1-diphosphate + orotate => orotidine 5'-phosphate + diphosphate (EC 2.4.2.10; OROPRIBTRANS-RXN)
   enzyme: orotate phosphoribosyltransferase, encoded by Anaoc.0008s1274, Anaoc.0008s1282
6. orotidine 5'-phosphate + H+ => UMP + CO2 (EC 4.1.1.23; OROTPDECARB-RXN)
   enzyme: orotidine-5'-phosphate decarboxylase, encoded by Anaoc.0008s1274, Anaoc.0008s1282
[UTP and CTP de novo biosynthesis]
7. ATP + UMP => ADP + UDP (EC 2.7.4.22, 2.7.4.14; RXN-12002)
   enzyme: UMP kinase, encoded by Anaoc.0041s0005, Anaoc.0017s0779, Anaoc.0002s2300, Anaoc.0174s0001, Anaoc.0006s2027, Anaoc.0001s0689, Anaoc.0016s1547, Anaoc.0010s1555, Anaoc.0010s0295
8. ATP + UDP => ADP + UTP (EC 2.7.4.6; UDPKIN-RXN)
   no enzyme is linked to this step in the database
9. ATP + UTP + L-glutamine + H2O => 2 H+ + ADP + phosphate + CTP + L-glutamate (EC 6.3.4.2; CTPSYN-RXN)
   enzyme: CTP synthetase, encoded by Anaoc.0007s0086, Anaoc.0642s0016, Anaoc.0011s1464, Anaoc.0006s1512, Anaoc.0018s0032
[pyrimidine deoxyribonucleotides de novo biosynthesis I]
10. UDP + a reduced thioredoxin => dUDP + an oxidized thioredoxin + H2O (EC 1.17.4.1; UDPREDUCT-RXN)
   enzyme: ribonucleoside-diphosphate reductase, encoded by Anaoc.0017s0852, Anaoc.0017s0854, Anaoc.0004s0088, Anaoc.0001s1235, Anaoc.0011s0877, Anaoc.0016s0939
11. ATP + dUDP => ADP + dUTP (EC 2.7.4.6; DUDPKIN-RXN)
   no enzyme is linked to this step in the database
12. dUTP + H2O => H+ + dUMP + diphosphate (EC 3.6.1.23, 3.6.1.9; DUTP-PYROP-RXN)
   enzyme: dUTP diphosphatase, encoded by Anaoc.0008s0353, Anaoc.0009s0383, Anaoc.0012s0818
13. a 5,10-methylenetetrahydrofolate + dUMP => dTMP + a 7,8-dihydrofolate (EC 2.1.1.45; THYMIDYLATESYN-RXN)
   enzyme: thymidylate synthase, encoded by Anaoc.0601s0009, Anaoc.0003s1577, Anaoc.0011s0540
14. ATP + dTMP => ADP + dTDP (EC 2.7.4.12, 2.7.4.13, 2.7.4.9; DTMPKI-RXN)
   enzyme: dTMP kinase, encoded by Anaoc.0014s0850, Anaoc.0006s0456, Anaoc.0674s0010
15. ATP + dTDP => ADP + dTTP (EC 2.7.4.6; DTDPKIN-RXN)
   no enzyme is linked to this step in the database
16. H2O + CTP => H+ + phosphate + CDP (EC 3.6.1.15; RXN-12195)
   no enzyme is linked to this step in the database
17. CDP + a reduced thioredoxin => dCDP + an oxidized thioredoxin + H2O (EC 1.17.4.1; CDPREDUCT-RXN)
   enzyme: ribonucleoside-diphosphate reductase, encoded by Anaoc.0017s0852, Anaoc.0017s0854, Anaoc.0004s0088, Anaoc.0001s1235, Anaoc.0011s0877, Anaoc.0016s0939
18. ATP + dCDP => ADP + dCTP (EC 2.7.4.6; DCDPKIN-RXN)
   no enzyme is linked to this step in the database

Genes (43): Anaoc.0017s0798, Anaoc.1560s0003, Anaoc.0001s1256, Anaoc.0001s1264, Anaoc.0005s1265, Anaoc.0005s1266, Anaoc.0008s1338, Anaoc.0014s0585, Anaoc.0003s0891, Anaoc.0609s0019, Anaoc.0697s0012, Anaoc.0003s0650, Anaoc.0008s1274, Anaoc.0008s1282, Anaoc.0041s0005, Anaoc.0017s0779, Anaoc.0002s2300, Anaoc.0174s0001, Anaoc.0006s2027, Anaoc.0001s0689, Anaoc.0016s1547, Anaoc.0010s1555, Anaoc.0010s0295, Anaoc.0007s0086, Anaoc.0642s0016, Anaoc.0011s1464, Anaoc.0006s1512, Anaoc.0018s0032, Anaoc.0017s0852, Anaoc.0017s0854, Anaoc.0004s0088, Anaoc.0001s1235, Anaoc.0011s0877, Anaoc.0016s0939, Anaoc.0008s0353, Anaoc.0009s0383, Anaoc.0012s0818, Anaoc.0601s0009, Anaoc.0003s1577, Anaoc.0011s0540, Anaoc.0014s0850, Anaoc.0006s0456, Anaoc.0674s0010
